LOC104800122 targets (part 1 of 2)
Tarenaya hassleriana, PlantRegMap

Product: transcription factor IIIA
Method: promoter motif matches that lie in conserved elements or pass the FunTFBS conservation filter

Targets with a functional binding site (FunTFBS) (520):
LOC104798363 LOC104798380 LOC104798456 LOC104798489 LOC104798582 LOC104798594 LOC104798830 LOC104798831 LOC104799002 LOC104799035 LOC104799103 LOC104799276 LOC104799363 LOC104799420 LOC104799498 LOC104799519 LOC104799636 LOC104799671 LOC104799672 LOC104799813 LOC104799909 LOC104800065 LOC104800072 LOC104800086 LOC104800213
LOC104800215 LOC104800230 LOC104800253 LOC104800480 LOC104800631 LOC104800651 LOC104800822 LOC104800910 LOC104800912 LOC104800915 LOC104800996 LOC104801116 LOC104801154 LOC104801155 LOC104801178 LOC104801458 LOC104801571 LOC104801609 LOC104801617 LOC104801754 LOC104801760 LOC104801771 LOC104801822 LOC104801837 LOC104801929
LOC104802019 LOC104802080 LOC104802081 LOC104802213 LOC104802262 LOC104802269 LOC104802276 LOC104802324 LOC104802325 LOC104802331 LOC104802347 LOC104802424 LOC104802429 LOC104802430 LOC104802482 LOC104802638 LOC104802678 LOC104802695 LOC104802734 LOC104802823 LOC104802864 LOC104802866 LOC104802940 LOC104802945 LOC104802959
LOC104802975 LOC104802994 LOC104802995 LOC104803030 LOC104803093 LOC104803229 LOC104803325 LOC104803356 LOC104803403 LOC104803427 LOC104803486 LOC104803629 LOC104803664 LOC104803678 LOC104803695 LOC104803731 LOC104804051 LOC104804066 LOC104804155 LOC104804213 LOC104804326 LOC104804333 LOC104804340 LOC104804380 LOC104804388
LOC104804500 LOC104804538 LOC104804635 LOC104804636 LOC104804778 LOC104804780 LOC104804811 LOC104804833 LOC104804901 LOC104804938 LOC104805057 LOC104805069 LOC104805181 LOC104805211 LOC104805309 LOC104805327 LOC104805328 LOC104805368 LOC104805369 LOC104805405 LOC104805531 LOC104805535 LOC104805652 LOC104805656 LOC104805679
LOC104805698 LOC104805893 LOC104805900 LOC104805914 LOC104806017 LOC104806073 LOC104806236 LOC104806267 LOC104806269 LOC104806275 LOC104806307 LOC104806576 LOC104806591 LOC104806735 LOC104806816 LOC104806855 LOC104806912 LOC104807085 LOC104807169 LOC104807203 LOC104807249 LOC104807314 LOC104807344 LOC104807375 LOC104807402
LOC104807521 LOC104807544 LOC104807617 LOC104807654 LOC104807781 LOC104807835 LOC104807839 LOC104807863 LOC104808034 LOC104808206 LOC104808225 LOC104808237 LOC104808238 LOC104808353 LOC104808407 LOC104808450 LOC104808498 LOC104808592 LOC104808722 LOC104808723 LOC104808795 LOC104808801 LOC104808817 LOC104808828 LOC104808878
LOC104808965 LOC104809152 LOC104809320 LOC104809332 LOC104809343 LOC104809346 LOC104809395 LOC104809485 LOC104809492 LOC104809493 LOC104809621 LOC104809652 LOC104809715 LOC104809767 LOC104809906 LOC104809952 LOC104809978 LOC104810036 LOC104810043 LOC104810198 LOC104810234 LOC104810302 LOC104810322 LOC104810365 LOC104810643
LOC104810723 LOC104810746 LOC104810892 LOC104810913 LOC104810953 LOC104810958 LOC104810963 LOC104810964 LOC104810965 LOC104810973 LOC104811045 LOC104811181 LOC104811283 LOC104811368 LOC104811434 LOC104811435 LOC104811508 LOC104811541 LOC104811641 LOC104811678 LOC104811737 LOC104811755 LOC104811757 LOC104811851 LOC104811877
LOC104811890 LOC104812080 LOC104812100 LOC104812165 LOC104812183 LOC104812225 LOC104812397 LOC104812409 LOC104812410 LOC104812416 LOC104812424 LOC104812464 LOC104812520 LOC104812649 LOC104812658 LOC104812713 LOC104812780 LOC104812857 LOC104812883 LOC104813025 LOC104813262 LOC104813263 LOC104813271 LOC104813330 LOC104813370
LOC104813426 LOC104813448 LOC104813492 LOC104813506 LOC104813508 LOC104813586 LOC104813609 LOC104813638 LOC104813675 LOC104813681 LOC104813710 LOC104813764 LOC104813777 LOC104813871 LOC104813970 LOC104814021 LOC104814076 LOC104814247 LOC104814268 LOC104814375 LOC104814472 LOC104814574 LOC104814588 LOC104814704 LOC104814758
LOC104814918 LOC104815157 LOC104815226 LOC104815259 LOC104815300 LOC104815377 LOC104815378 LOC104815405 LOC104815437 LOC104815513 LOC104815532 LOC104815534 LOC104815563 LOC104815569 LOC104815607 LOC104815629 LOC104815644 LOC104815655 LOC104815668 LOC104815689 LOC104815851 LOC104815917 LOC104815951 LOC104815983 LOC104816038
LOC104816045 LOC104816077 LOC104816157 LOC104816192 LOC104816329 LOC104816332 LOC104816371 LOC104816387 LOC104816396 LOC104816465 LOC104816479 LOC104816536 LOC104816557 LOC104816558 LOC104816594 LOC104816617 LOC104816625 LOC104816670 LOC104816692 LOC104816762 LOC104816903 LOC104816997 LOC104816998 LOC104817056 LOC104817071
LOC104817147 LOC104817195 LOC104817299 LOC104817387 LOC104817395 LOC104817400 LOC104817429 LOC104817430 LOC104817546 LOC104817548 LOC104817775 LOC104817781 LOC104817789 LOC104817933 LOC104817968 LOC104818086 LOC104818100 LOC104818166 LOC104818176 LOC104818228 LOC104818246 LOC104818268 LOC104818374 LOC104818417 LOC104818421
LOC104818436 LOC104818478 LOC104818487 LOC104818629 LOC104818770 LOC104818792 LOC104818797 LOC104819064 LOC104819117 LOC104819171 LOC104819265 LOC104819266 LOC104819300 LOC104819381 LOC104819524 LOC104819543 LOC104819549 LOC104819569 LOC104819572 LOC104819659 LOC104819704 LOC104819736 LOC104819799 LOC104819990 LOC104820029
LOC104820089 LOC104820093 LOC104820152 LOC104820155 LOC104820169 LOC104820304 LOC104820319 LOC104820391 LOC104820438 LOC104820564 LOC104820566 LOC104820581 LOC104820607 LOC104820621 LOC104820665 LOC104820736 LOC104820861 LOC104821008 LOC104821249 LOC104821361 LOC104821463 LOC104821571 LOC104821686 LOC104821688 LOC104821704
LOC104821730 LOC104821880 LOC104821924 LOC104821941 LOC104822039 LOC104822067 LOC104822186 LOC104822251 LOC104822274 LOC104822297 LOC104822298 LOC104822313 LOC104822448 LOC104822517 LOC104822619 LOC104822656 LOC104822690 LOC104822720 LOC104822781 LOC104822784 LOC104822858 LOC104822973 LOC104823138 LOC104823145 LOC104823246
LOC104823268 LOC104823304 LOC104823482 LOC104823489 LOC104823491 LOC104823557 LOC104823589 LOC104823605 LOC104823619 LOC104823658 LOC104823751 LOC104823820 LOC104823847 LOC104823957 LOC104824292 LOC104824313 LOC104824336 LOC104824350 LOC104824368 LOC104824458 LOC104824465 LOC104824508 LOC104824553 LOC104824591 LOC104824598
LOC104824612 LOC104824673 LOC104824692 LOC104824814 LOC104824825 LOC104824842 LOC104824923 LOC104824971 LOC104824995 LOC104824999 LOC104825005 LOC104825314 LOC104825419 LOC104825491 LOC104825618 LOC104825626 LOC104825640 LOC104825832 LOC104825896 LOC104825897 LOC104825901 LOC104825909 LOC104825941 LOC104825980 LOC104826005
LOC104826006 LOC104826188 LOC104826253 LOC104826426 LOC104826441 LOC104826475 LOC104826571 LOC104826572 LOC104826627 LOC104826638 LOC104826648 LOC104826688 LOC104826702 LOC104826790 LOC104826836 LOC104826902 LOC104827144 LOC104827223 LOC104827269 LOC104827282 LOC104827294 LOC104827412 LOC104827422 LOC104827467 LOC104827470
LOC104827475 LOC104827545 LOC104827645 LOC104827646 LOC104827711 TRNAA-AGC TRNAD-GUC TRNAE-CUC TRNAE-UUC TRNAF-GAA TRNAG-UCC TRNAI-UAU TRNAL-UAA TRNAN-GUU TRNAP-AGG TRNAQ-UUG TRNAR-CCG TRNAS-CGA TRNAS-GCU TRNAV-AAC

Targets with a motif in a conserved element (1763):
LOC104817733, LOC104824773, LOC104825543, LOC104816696, LOC104802215, LOC104810500, LOC104800352, LOC104818454, LOC104821827, LOC104822432, LOC104819987, LOC104809328, LOC104824125, LOC104812998, LOC104822535, LOC104804104, LOC104813449, LOC104807509, LOC104818015, LOC104803965, LOC104823447, LOC104808274, LOC104818855, LOC104810451, LOC104811977,
LOC104814113, LOC104821747, LOC104807885, LOC104813512, LOC104806199, LOC104800151, LOC104819075, LOC104807572, LOC104824826, LOC104822141, LOC104823379, LOC104806274, LOC104803436, LOC104822401, LOC104826677, LOC104821203, LOC104819847, LOC104810848, LOC104822779, LOC104822577, LOC104824538, LOC104820150, LOC104824485, LOC104820619, LOC104807241,
LOC104809017, LOC104807337, LOC104800843, LOC104823015, LOC104813331, LOC104823842, LOC104815034, LOC104798950, LOC104819327, LOC104807622, LOC104800991, LOC104808764, LOC104814006, TRNAH-GUG, LOC104807925, LOC104819875, LOC104810967, LOC104826295, TRNAP-CGG, LOC104826036, LOC104813249, LOC104801677, LOC104816093, LOC104800992, LOC104825083,
LOC104802366, LOC104816551, LOC104806985, LOC104819928, LOC104800458, LOC104803396, LOC104817370, LOC104800636, LOC104798826, LOC104802066, LOC104826160, LOC104806196, LOC104801749, LOC104806863, LOC104821766, LOC104819845, LOC104814557, LOC104820496, LOC104824816, LOC104799509, LOC104803889, LOC104827358, LOC104814280, LOC104816774, LOC104804597,
LOC104807330, LOC104811817, LOC104812889, LOC104822921, LOC104800048, LOC104798342, LOC104806475, LOC104798987, LOC104805667, LOC104805952, LOC104801331, LOC104814561, LOC104806320, LOC104804642, LOC104810030, LOC104814765, LOC104805282, LOC104805166, LOC104798471, LOC104813964, LOC104801345, LOC104802936, LOC104799164, LOC104818382, LOC104816598,
LOC104818406, LOC104811649, LOC104824827, LOC104812233, LOC104800893, LOC104822072, LOC104819587, LOC104802737, LOC104822177, LOC104800789, LOC104798797, LOC104805400, LOC104808574, LOC104813878, LOC104801496, LOC104821999, LOC104803803, LOC104814011, LOC104825174, LOC104821109, LOC104806240, LOC104798402, LOC104816008, LOC104813726, LOC104826898,
LOC104804440, LOC104812294, LOC104812468, LOC104799517, LOC104813539, LOC104810508, LOC104822562, LOC104804264, LOC104821520, LOC104822451, LOC104824269, LOC104803957, LOC104808092, LOC104812444, LOC104805319, LOC104821099, LOC104805804, LOC104814888, LOC104808833, LOC104822900, LOC104809998, LOC104817451, LOC104801766, LOC104815020, LOC104800102,
LOC104812419, LOC104801462, LOC104826945, LOC104822654, LOC104827335, LOC104811549, LOC104809305, LOC104823259, LOC104823737, LOC104818133, LOC104798420, LOC104825154, LOC104807242, LOC104806329, TRNAM-CAU, LOC104811693, LOC104808752, LOC104827018, LOC104801814, LOC104822659, LOC104803989, LOC104799945, LOC104811804, LOC104822012, LOC104818019,
LOC104821767, LOC104799761, LOC104820807, LOC104804120, LOC104821112, LOC104814370, LOC104825915, LOC104799475, LOC104801613, LOC104812510, LOC104805392, LOC104800195, LOC104818256, LOC104827392, LOC104803557, LOC104827600, LOC104810040, LOC104801576, LOC104800979, LOC104822295, LOC104809612, LOC104800556, LOC104807168, LOC104827182, LOC104817627,
LOC104809505, LOC104820608, LOC104823595, LOC104821438, LOC104800819, LOC104807567, LOC104804782, LOC104805525, LOC104814220, LOC104826942, LOC104799159, LOC104825382, LOC104820399, LOC104820748, LOC104811125, LOC104826923, LOC104804856, LOC104808872, LOC104811602, LOC104812769, LOC104823008, LOC104809981, LOC104809780, LOC104810800, LOC104803996,
LOC104800446, LOC104823937, LOC104818361, LOC104802549, LOC104811470, LOC104815290, LOC104804600, LOC104813730, LOC104821333, LOC104821790, LOC104826761, LOC104810692, LOC104822688, LOC104802833, LOC104815818, LOC104821641, LOC104809513, LOC104817896, LOC104807935, LOC104805862, LOC104798688, LOC104826270, LOC104804585, LOC104812126, LOC104821918,
LOC104801893, LOC104810401, LOC104808307, LOC104821764, LOC104804615, LOC104810821, LOC104823525, LOC104806161, LOC104825662, LOC104820018, LOC104822520, LOC104813095, LOC104813073, LOC104815095, LOC104823580, LOC104827184, LOC104811829, LOC104799272, LOC104819003, LOC104823448, LOC104820723, LOC104816326, LOC104807445, LOC104799091, LOC104802488,
LOC104826764, LOC104810868, LOC104812420, LOC104827164, LOC104812364, LOC104817237, LOC104824791, LOC104804601, LOC104825040, LOC104809523, LOC104804305, LOC104802686, LOC104807628, LOC104802513, LOC104820951, LOC104820975, LOC104801180, LOC104824616, LOC104812570, LOC104815054, LOC104805095, LOC104817397, LOC104814893, LOC104821451, LOC104810603,
LOC104800733, LOC104810866, LOC104809312, LOC104815700, LOC104814160, LOC104824748, LOC104800274, LOC104824699, LOC104801394, LOC104812644, LOC104812980, LOC104821826, LOC104816256, LOC104815364, LOC104825507, LOC104826885, LOC104802010, LOC104823747, LOC104810844, LOC104802796, LOC104802967, LOC104814586, LOC104817209, LOC104801984, LOC104804258,
LOC104802271, LOC104807348, LOC104807449, LOC104818422, LOC104819684, LOC104815984, LOC104803642, LOC104820772, LOC104809306, LOC104826518, LOC104814204, LOC104805949, LOC104815637, LOC104818168, LOC104807705, LOC104824115, LOC104813703, LOC104815445, LOC104798502, LOC104827044, LOC104798828, LOC104798510, LOC104826904, LOC104820332, LOC104812825,
LOC104819259, LOC104799702, LOC104807791, LOC104816094, LOC104800706, LOC104806334, LOC104823385, LOC104807552, LOC104804095, LOC104806519, LOC104819435, LOC104799766, LOC104816076, LOC104808765, LOC104827626, TRNAK-CUU, LOC104826750, LOC104820968, LOC104804311, LOC104801665, LOC104810034, LOC104817404, LOC104808509, LOC104827636, LOC104822612,
LOC104802764, LOC104823422, LOC104816324, LOC104823449, LOC104827379, LOC104800620, LOC104817555, LOC104810849, LOC104825845, LOC104826163, LOC104814629, LOC104809370, LOC104817556, LOC104819778, LOC104827036, LOC104825629, LOC104827025, LOC104799782, LOC104825969, LOC104800757, LOC104805147, LOC104808106, LOC104800790, LOC104798387, LOC104827234,
LOC104802858, LOC104798544, LOC104821558, LOC104820132, LOC104810736, LOC104807479, LOC104799794, LOC104801213, LOC104806782, LOC104799296, LOC104800984, LOC104816175, LOC104822923, LOC104811780, LOC104803292, LOC104822176, LOC104802339, LOC104815621, LOC104826842, LOC104812665, LOC104807547, LOC104802119, LOC104821051, LOC104818400, LOC104809012,
LOC104803722, LOC104807497, LOC104813789, LOC104820878, LOC104810489, LOC104823116, LOC104812941, LOC104802273, LOC104800483, LOC104817326, LOC104823687, LOC104814148, LOC104814062, LOC104815870, LOC104815410, LOC104822449, LOC104819619, LOC104821841, LOC104823587, LOC104808957, LOC104822523, LOC104814283, LOC104809307, LOC104821642, LOC104819923,
LOC104809488, LOC104808678, LOC104826838, LOC104820978, LOC104805404, LOC104824752, LOC104806006, LOC104813387, LOC104818881, LOC104819365, LOC104808410, LOC104807687, LOC104821141, LOC104813445, LOC104826455, LOC104804348, LOC104815871, LOC104798403, LOC104800028, LOC104819546, LOC104807470, LOC104807197, LOC104812500, LOC104812342, LOC104818980,
LOC104819784, LOC104802806, LOC104813461, LOC104825894, LOC104802272, LOC104806331, LOC104810345, LOC104802607, LOC104825221, LOC104814484, LOC104815593, LOC104824873, TRNAG-GCC, LOC104813898, LOC104810944, LOC104815693, LOC104817338, LOC104807006, LOC104825313, LOC104798936, LOC104814743, LOC104826390, LOC104809459, LOC104800613, LOC104808587,
LOC104821339, LOC104803778, LOC104806562, LOC104799639, LOC104821345, LOC104825966, LOC104810263, LOC104805587, LOC104825686, LOC104821528, TRNAV-CAC, LOC104815768, LOC104809596, LOC104819878, LOC104798469, LOC104806556, LOC104824545, LOC104805984, LOC104822167, LOC104813286, LOC104810329, LOC104824340, LOC104801521, LOC104826549, LOC104826252,
LOC104817493, LOC104812255, LOC104819060, LOC104819766, LOC104817541, LOC104799078, LOC104826998, LOC104817769, LOC104809318, LOC104807534, LOC104811592, LOC104821059, LOC104824471, LOC104812238, LOC104803065, LOC104808311, LOC104811642, LOC104801943, LOC104810864, LOC104819245, LOC104805049, LOC104804544, LOC104803133, LOC104820552, LOC104818851,
LOC104821559, LOC104825036, LOC104822794, LOC104807010, LOC104827627, LOC104802241, LOC104799311, LOC104815742, LOC104804003, LOC104820302, LOC104810990, LOC104808395, LOC104826547, LOC104807366, LOC104818149, LOC104826179, LOC104820848, LOC104804064, LOC104806986, LOC104806523, LOC104803504, LOC104817524, LOC104819706, LOC104802472, LOC104800174,
LOC104814358, LOC104799192, LOC104825389, LOC104827077, LOC104810007, LOC104822605, LOC104813998, LOC104822114, LOC104810758, LOC104799657, LOC104801210, LOC104824247, LOC104825611, LOC104810522, LOC104818956, LOC104799397, LOC104798453, LOC104819157, LOC104810618, LOC104814417, LOC104813126, LOC104819771, LOC104809983, LOC104805974, LOC104806299,
LOC104801983, LOC104811400, LOC104822595, LOC104824939, LOC104807736, LOC104805287, LOC104814878, LOC104824214, LOC104805790, LOC104800505, LOC104815510, LOC104819455, LOC104825610, LOC104823947, LOC104807335, LOC104818213, LOC104799831, LOC104803110, LOC104808915, LOC104821759, LOC104827098, LOC104822513, LOC104807389, LOC104825685, LOC104819404
